Organism: Bos taurus

Receptors in cell-cell communication lists:
- DDR2: listed by ConnectomeDB2025; inferred from the human pair; PMID 36233024
- ITGA2 (Integrin alpha-2 (Fragment)): listed by ConnectomeDB2025; inferred from the human pair; PMID 36233024
- ITGB1 (Integrin beta-1): listed by ConnectomeDB2025; inferred from the human pair; PMID 36233024

Ligand: COL11A2
Protein name: Collagen alpha-2(XI) chain